Organism: Nocardia yunnanensis. Proteins placed by automatic annotation (unreviewed entries).

Sub-pathway: UMP from uracil
Step 1 of 1: uracil phosphoribosyltransferase (EC 2.4.2.9). Genes: upp (D7D52_15580, A0A386ZCJ4)
  UMP + diphosphate = 5-phospho-alpha-D-ribose 1-diphosphate + uracil [RHEA:13017]

Pathway: UMP biosynthesis via salvage pathway (pyrimidine metabolism) in Nocardia yunnanensis.
